One subsystem of EMBL GEMs Rhodoferax ferrireducens T118 DSM 15236, a genome-scale metabolic model of Rhodoferax ferrireducens T118 DSM 15236: 4 reactions and 4 genes.
The model file names no subsystems; reactions are grouped by the subsystem or pathway that their identifiers have in BiGG, VMH, KEGG or MetaCyc, so a group may be only a fragment of its pathway.

1. Methylglyoxal synthase, EC 4.2.3.3
   Dihydroxyacetone phosphate -> Methylglyoxal + Phosphate  (cytosol)
   Genes: WP_011466279.1 (can also be spontaneous)

2. Aldose reductase (methylglyoxal), EC 1.1.1.-
   H+ + Methylglyoxal + NADPH -> Acetol + NADP+  (cytosol)
   Genes: WP_011462669.1

3. Lactoylglutathione lyase, EC 4.4.1.5
   Reduced glutathione + Methylglyoxal -> (R)-S-Lactoylglutathione  (cytosol)
   Genes: WP_011464837.1

4. Hydroxyacylglutathione hydrolase, EC 3.1.2.6
   H2O + (R)-S-Lactoylglutathione -> Reduced glutathione + H+ + D-Lactate  (cytosol)
   Genes: WP_041790352.1

Subsystem: Methylglyoxal Metabolism